EMBL GEMs Streptococcus ratti FA 1 DSM 20564: Pyruvate metabolism
Organism: Streptococcus ratti FA 1 DSM 20564
9 reactions and 8 genes.
The model file names no subsystems; reactions are grouped by the subsystem or pathway that their identifiers have in BiGG, VMH, KEGG or MetaCyc, so a group may be only a fragment of its pathway.

1. Acetate kinase (ACKr), EC 2.7.2.15
   Acetate + ATP <-> Acetyl phosphate + ADP  (cytosol)
   Genes: WP_003086832.1

2. Phosphotransacetylase (PTAr), EC 2.3.1.8
   Acetyl-CoA + Phosphate <-> Acetyl phosphate + CoA  (cytosol)
   Genes: WP_003088255.1

3. Aldose reductase (acetol) (ALR3)
   Acetol + H+ + NADPH -> (S)-Propane-1,2-diol + NADP+  (cytosol)

4. Lactate racemase (LacR), EC 5.1.2.1
   L-Lactate <-> D-Lactate  (cytosol)

5. Oxaloacetate decarboxylase (OAADC), EC 4.1.1.3
   H+ + Oxaloacetate -> CO2 + Pyruvate  (cytosol)
   Genes: WP_003088261.1

6. Pyruvate formate lyase (PFL), EC 2.3.1.54
   CoA + Pyruvate -> Acetyl-CoA + Formate  (cytosol)
   Genes: WP_003089362.1 or (WP_003087154.1 and WP_003089362.1)

7. Acetaldehyde dehydrogenase (acetylating) (ACALD), EC 1.2.1.10
   Acetaldehyde + CoA + NAD+ <-> Acetyl-CoA + H+ + NADH  (cytosol)
   Genes: WP_003087957.1 or WP_003090381.1

8. Acetaldehyde dehydrogenase (ADHEr)
   Acetyl-CoA + 2 H+ + 2 NADH -> CoA + Ethanol + 2 NAD+  (cytosol)
   Genes: WP_003090381.1

9. Alcohol dehydrogenase (ethanol) (ALCD2x), EC 1.1.1.71
   Ethanol + NAD+ <-> Acetaldehyde + H+ + NADH  (cytosol)
   Genes: WP_003087938.1 or WP_003090381.1

Genes: WP_003087957.1, WP_003090381.1, WP_003086832.1, WP_003087938.1, WP_003088261.1, WP_003089362.1, WP_003087154.1, WP_003088255.1